CTP biosynthesis via salvage pathway in Alteromonas profundi

Class: Pyrimidine metabolism. Proteins placed by automatic annotation (unreviewed entries).

Sub-pathway: CTP from cytidine
Step 1 of 3: uridine/cytidine kinase (EC 2.7.1.48). Genes: GTH32_14060 (A0A7X5LMV5)
  cytidine + ATP = CMP + ADP + H(+) [RHEA:24674]
  uridine + ATP = UMP + ADP + H(+) [RHEA:16825]
